Hydrogen sulfide biosynthesis in Marinicauda pacifica

Class: Sulfur metabolism. Proteins placed by automatic annotation (unreviewed entries).

Sub-pathway: sulfite from sulfate
Step 1 of 3: sulfate adenylyltransferase (EC 2.7.7.4). Genes: cysD (E5162_10460, A0A4S2H9G3)
  sulfate + ATP + H(+) = adenosine 5'-phosphosulfate + diphosphate [RHEA:18133]
Step 1 of 3: sulfate adenylyltransferase (EC 2.7.7.4); adenylyl-sulfate kinase (EC 2.7.1.25). Genes: cysN (E5162_10455, A0A4S2H922)
  sulfate + ATP + H(+) = adenosine 5'-phosphosulfate + diphosphate [RHEA:18133]
  adenosine 5'-phosphosulfate + ATP = 3'-phosphoadenylyl sulfate + ADP + H(+) [RHEA:24152]
